Fatty acid biosynthesis in Pontixanthobacter rizhaonensis

Class: Lipid metabolism. Proteins placed by automatic annotation (unreviewed entries).

Member: enoyl-[acyl-carrier-protein] reductase (NADH) (EC 1.3.1.9). Genes: HKD42_05560 (A0A848QLC6), fabI (HKD42_10980, A0A848QR55)
  a 2,3-saturated acyl-[ACP] + NAD(+) = a (2E)-enoyl-[ACP] + NADH + H(+) [RHEA:10240]
Member: beta-ketoacyl-[acyl-carrier-protein] synthase III (EC 2.3.1.180). Genes: fabH (HKD42_07275, A0A848QML0)
  malonyl-[ACP] + acetyl-CoA + H(+) = 3-oxobutanoyl-[ACP] + CO2 + CoA [RHEA:12080]
Member: 3-hydroxyacyl-[acyl-carrier-protein] dehydratase (EC 4.2.1.59). Genes: fabA (HKD42_05570, A0A848QFZ1)
  a (3R)-hydroxyacyl-[ACP] = a (2E)-enoyl-[ACP] + H2O [RHEA:13097]
Member: 3-oxoacyl-[acyl-carrier-protein] reductase (EC 1.1.1.100). Genes: fabG (HKD42_06090, A0A848QND1)
  a (3R)-hydroxyacyl-[ACP] + NADP(+) = a 3-oxoacyl-[ACP] + NADPH + H(+) [RHEA:17397]
Member: beta-ketoacyl-[acyl-carrier-protein] synthase I (EC 2.3.1.41); beta-ketoacyl-[acyl-carrier-protein] synthase II (EC 2.3.1.179). Genes: fabF (HKD42_03400, A0A848QC19)
  a fatty acyl-[ACP] + malonyl-[ACP] + H(+) = a 3-oxoacyl-[ACP] + holo-[ACP] + CO2 [RHEA:22836]
  (9Z)-hexadecenoyl-[ACP] + malonyl-[ACP] + H(+) = 3-oxo-(11Z)-octadecenoyl-[ACP] + holo-[ACP] + CO2 [RHEA:55040]
Other members. Genes: acpP (HKD42_03395, A0A848QK06), HKD42_03015 (A0A848QPH9)
